Carbohydrate-active enzymes of one genome, by CAZy family (locus or protein name [GenBank protein]).
Glycoside Hydrolases (GH) in 66 proteins; GlycosylTransferases (GT) in 40 proteins; Carbohydrate Esterases (CE) in 5 proteins; Carbohydrate-Binding Modules (CBM) in 13 proteins

GH1 (8): BU195_26235 [AUX53960.1]; BU195_01220 [AUX49403.1]; BU195_24910 [AUX53709.1]; BU195_04585 [AUX49994.1]; BU195_27685 [AUX54226.1]; BU195_25345 [AUX53789.1]; BU195_11290 [AUX51216.1]; BU195_26325 [AUX53976.1]
GH2 (1): BU195_06495 (fragment) [AUX50345.1]
GH3 (2): BU195_01260 [AUX49411.1]; BU195_09640 [AUX50923.1]
GH4 (7): BU195_20820 [AUX52952.1]; BU195_06025 [AUX50257.1]; BU195_08900 [AUX50786.1]; BU195_20430 [AUX52881.1]; BU195_18140 [AUX52470.1]; BU195_08095 [AUX50638.1]; BU195_17365 [AUX54421.1]
GH5+CBM35 (1): BU195_26230 [AUX53959.1]
GH8 (1): BU195_21550 [AUX53084.1]
GH13 (4): BU195_17355 [AUX52327.1]; BU195_02080 [AUX49560.1]; BU195_21255 [AUX53034.1]; BU195_05235 [AUX50117.1]
GH18 (1): BU195_09135 [AUX50831.1]
GH23 (7): BU195_16230 [AUX54412.1]; BU195_02730 (EmtA) [AUX49677.1]; BU195_13410 [AUX51599.1]; BU195_18485 [AUX52535.1]; BU195_24560 [AUX53641.1]; BU195_07765 [AUX50576.1]; BU195_27390 [AUX54168.1]
GH23+CBM50+CBM50 (1): BU195_14915 [AUX51876.1]
GH24 (3): BU195_10985 [AUX51160.1]; BU195_26950 [AUX54088.1]; BU195_07860 [AUX50594.1]
GH31 (2): BU195_11260 [AUX51212.1]; BU195_20810 [AUX52950.1]
GH32 (2): BU195_13190 [AUX51559.1]; BU195_25285 [AUX54483.1]
GH33 (1): BU195_06365 [AUX50322.1]
GH36 (1): BU195_19815 [AUX52768.1]
GH37 (2): BU195_02740 (TreA) [AUX49679.1]; BU195_21620 (TreF) [AUX53097.1]
GH42 (1): BU195_13775 [AUX51666.1]
GH43 (1): BU195_15530 [AUX51988.1]
GH43+CBM91 (2): BU195_24115 [AUX53566.1]; BU195_16955 [AUX52254.1]
GH53 (1): BU195_13780 [AUX51667.1]
GH77 (1): BU195_22060 [AUX53181.1]
GH78 (1): BU195_05310 [AUX50131.1]
GH102 (1): BU195_25715 [AUX53858.1]
GH103 (1): BU195_26430 [AUX53996.1]
GH105 (1): BU195_02245 [AUX49590.1]
GH108 (1): BU195_08445 [AUX50700.1]
GH186 (2): BU195_09865 (MdoG) [AUX50966.1]; BU195_04675 (MdoD) [AUX50012.1]
GHnc (4): BU195_28190 [AUX54548.1]; BU195_24305 [AUX53597.1]; BU195_21265 [AUX53035.1]; BU195_09685 [AUX50931.1]
GT2 (10): BU195_21125 [AUX53008.1]; BU195_18070 [AUX52457.1]; BU195_21060 [AUX52995.1]; BU195_01590 [AUX49474.1]; BU195_21735 [AUX53120.1]; BU195_09860 [AUX50965.1]; BU195_21510 [AUX53078.1]; BU195_21050 [AUX52993.1]; BU195_01615 [AUX49479.1]; BU195_21540 (BcsA) [AUX53083.1]
GT4 (4): BU195_01690 [AUX49494.1]; BU195_21070 [AUX52997.1]; BU195_21065 [AUX52996.1]; BU195_01670 [AUX49490.1]
GT5 (1): BU195_22005 [AUX53170.1]
GT9 (5): BU195_21085 [AUX53000.1]; BU195_21105 [AUX53004.1]; BU195_21100 [AUX53003.1]; BU195_21075 [AUX52998.1]; BU195_09250 [AUX50853.1]
GT19 (1): BU195_15070 [AUX51900.1]
GT20 (1): BU195_02230 [AUX49587.1]
GT26 (1): BU195_19315 [AUX52678.1]
GT28 (1): BU195_15635 [AUX52009.1]
GT30 (1): BU195_21055 [AUX52994.1]
GT35 (2): BU195_22010 [AUX53171.1]; BU195_22055 [AUX53180.1]
GT51 (4): BU195_23050 [AUX53366.1]; BU195_22160 [AUX53201.1]; BU195_27560 [AUX54201.1]; BU195_15230 [AUX51931.1]
GT56 (1): BU195_19325 [AUX52680.1]
GT73 (1): BU195_21095 [AUX53002.1]
GT83 (1): BU195_21750 [AUX53123.1]
GT119 (2): BU195_15640 [AUX52010.1]; BU195_12275 [AUX51386.1]
GT120 (1): BU195_19320 [AUX52679.1]
GT121 (1): BU195_21090 [AUX53001.1]
GT137 (1): BU195_01675 [AUX49491.1]
GTnc (1): BU195_01620 [AUX49480.1]
CE4 (1): BU195_05535 [AUX50171.1]
CE4+GH153 (1): BU195_18065 (PgaB) [AUX54429.1]
CE8 (1): BU195_11610 [AUX51275.1]
CE9 (1): BU195_12100 [AUX51359.1]
CE11 (1): BU195_15605 [AUX52003.1]
CBM34+GH13 (1): BU195_14235 [AUX51753.1]
CBM41+CBM48+GH13 (1): BU195_15255 [AUX51936.1]
CBM48+GH13 (2): BU195_21990 [AUX53167.1]; BU195_21995 [AUX53168.1]
CBM50 (4): BU195_05800 [AUX50216.1]; BU195_24985 [AUX53722.1]; BU195_02335 [AUX49608.1]; BU195_26050 (NlpD) [AUX53925.1]

Together, these records describe Klebsiella pneumoniae subsp. pneumoniae BR7.